A KEGG organism pathway
Organism: Gordonia alkanivorans (Prokaryotes > Bacteria > Actinomycetota > Gordonia)
The steps and any description are KEGG's general ones. This genome's genes are matched to them by orthology.

Reaction sequence 1:
1) Pantothenate => D-4'-Phosphopantothenate. ATP + Pantothenate <=> ADP + D-4'-Phosphopantothenate (R03018, EC 2.7.1.33). Catalysed by type I pantothenate kinase: C5O27_19615; type III pantothenate kinase: C5O27_08000.
2) D-4'-Phosphopantothenate => (R)-4'-Phosphopantothenoyl-L-cysteine. CTP + D-4'-Phosphopantothenate + L-Cysteine <=> CMP + Diphosphate + (R)-4'-Phosphopantothenoyl-L-cysteine (R04231, EC 6.3.2.5). Catalysed by phosphopantothenoylcysteine decarboxylase / phosphopantothenate---cysteine ligase: coaBC (C5O27_14500).
3) (R)-4'-Phosphopantothenoyl-L-cysteine => Pantetheine 4'-phosphate. (R)-4'-Phosphopantothenoyl-L-cysteine <=> Pantetheine 4'-phosphate + CO2 (R03269, EC 4.1.1.36). Catalysed by phosphopantothenoylcysteine decarboxylase / phosphopantothenate---cysteine ligase: coaBC.
4) Pantetheine 4'-phosphate <=> Dephospho-CoA. ATP + Pantetheine 4'-phosphate <=> Diphosphate + Dephospho-CoA (R03035, EC 2.7.7.3). Catalysed by pantetheine-phosphate adenylyltransferase: C5O27_13145.
5) Dephospho-CoA => CoA. ATP + Dephospho-CoA <=> ADP + CoA (R00130, EC 2.7.1.24). Catalysed by dephospho-CoA kinase: C5O27_17540.

Reaction sequence 2 (genes listed for only part of it):
1) L-Valine <=> 3-Methyl-2-oxobutanoic acid. L-Valine + 2-Oxoglutarate <=> 3-Methyl-2-oxobutanoic acid + L-Glutamate (R01214, EC 2.6.1.42). Catalysed by branched-chain amino acid aminotransferase: C5O27_12200.
2) 3-Methyl-2-oxobutanoic acid => 2-Dehydropantoate. 5,10-Methylenetetrahydrofolate + 3-Methyl-2-oxobutanoic acid + H2O <=> Tetrahydrofolate + 2-Dehydropantoate (R01226, EC 2.1.2.11). Catalysed by 3-methyl-2-oxobutanoate hydroxymethyltransferase: panB (C5O27_12125).
3) 2-Dehydropantoate <=> (R)-Pantoate. Reaction R02472. No gene is listed for this step.
4) New starting compound: L-Aspartate => beta-Alanine. L-Aspartate <=> beta-Alanine + CO2 (R00489, EC 4.1.1.11). Catalysed by aspartate 1-decarboxylase: C5O27_07995.
5) (R)-Pantoate + beta-Alanine => Pantothenate. ATP + (R)-Pantoate + beta-Alanine <=> AMP + Diphosphate + Pantothenate (R02473, EC 6.3.2.1). Catalysed by pantoate--beta-alanine ligase: C5O27_07990.

Further reactions:
* 3-Aminopropanal => beta-Alanine. 3-Aminopropanal + NAD+ + H2O <=> beta-Alanine + NADH + H+ (R00904, EC 1.2.1.3). Catalysed by aldehyde dehydrogenase (NAD+): C5O27_08705, C5O27_19820, C5O27_01825, C5O27_01930, C5O27_07060, C5O27_00625, C5O27_07415.
* Pantetheine 4'-phosphate <=> Dephospho-CoA. Dephospho-CoA + H2O <=> Pantetheine 4'-phosphate + AMP (R03036, EC 3.6.1.9). Catalysed by nucleoside triphosphate diphosphatase: C5O27_20055.
* CoA + Apo-[acyl-carrier protein] => Acyl-carrier protein + Adenosine 3',5'-bisphosphate. CoA + Apo-[acyl-carrier protein] <=> Adenosine 3',5'-bisphosphate + Acyl-carrier protein (R01625, EC 2.7.8.7). Catalysed by holo-[acyl-carrier protein] synthase: C5O27_18060.
* Pyruvate => (S)-2-Acetolactate. (S)-2-Acetolactate + CO2 <=> 2 Pyruvate (R00226, EC 2.2.1.6). Catalysed by acetolactate synthase I/II/III large subunit: C5O27_21005, C5O27_11330; acetolactate synthase I/III small subunit: C5O27_11335.
* (S)-2-Acetolactate => (R)-2,3-Dihydroxy-3-methylbutanoate. (R)-2,3-Dihydroxy-3-methylbutanoate + NADP+ <=> (S)-2-Acetolactate + NADPH + H+ (R04439, EC 1.1.1.86). Catalysed by ketol-acid reductoisomerase: C5O27_11340.
* (R)-2,3-Dihydroxy-3-methylbutanoate => 3-Methyl-2-oxobutanoic acid. (R)-2,3-Dihydroxy-3-methylbutanoate <=> 3-Methyl-2-oxobutanoic acid + H2O (R04441, EC 4.2.1.9). Catalysed by dihydroxy-acid dehydratase: C5O27_11315, ilvD (C5O27_05035).
* 3-Ureidopropionate => beta-Alanine. 3-Ureidopropionate + H2O <=> beta-Alanine + CO2 + Ammonia (R00905, EC 3.5.1.6). Catalysed by beta-ureidopropionase: C5O27_15335.
* Pantetheine => Pantetheine 4'-phosphate. ATP + Pantetheine <=> ADP + Pantetheine 4'-phosphate (R02971, EC 2.7.1.33). Catalysed by type I pantothenate kinase: C5O27_19615; type III pantothenate kinase: C5O27_08000.
* N-((R)-Pantothenoyl)-L-cysteine => (R)-4'-Phosphopantothenoyl-L-cysteine. ATP + N-((R)-Pantothenoyl)-L-cysteine <=> ADP + (R)-4'-Phosphopantothenoyl-L-cysteine (R04391, EC 2.7.1.33). Catalysed by type I pantothenate kinase: C5O27_19615; type III pantothenate kinase: C5O27_08000.

The pathway described above: Pantothenate and CoA biosynthesis - Gordonia alkanivorans
KEGG pathway gav00770
Class: Metabolism > Metabolism of cofactors and vitamins

Modules complete in this genome:
* Valine/isoleucine biosynthesis, pyruvate => valine / 2-oxobutanoate => isoleucine (M00019)
* Coenzyme A biosynthesis, pantothenate => CoA (M00120)
